Organism: Asanoa ferruginea. Proteins placed by automatic annotation (unreviewed entries).

Sub-pathway: ppGpp from GTP
Step 1 of 2: GTP diphosphokinase (EC 2.7.6.5). Genes: DFJ67_4713 (A0A3D9ZN52)
  GTP + ATP = guanosine 3'-diphosphate 5'-triphosphate + AMP [RHEA:22088]

Pathway: ppGpp biosynthesis (purine metabolism) in Asanoa ferruginea.
